Pathway: Tryptophan metabolism - Blautia hydrogenotrophica
KEGG pathway bhv00380
Organism: Blautia hydrogenotrophica (Prokaryotes > Bacteria > Clostridia > Blautia)
The steps and any description are KEGG's general ones. This genome's genes are matched to them by orthology.
Class: Metabolism > Amino acid metabolism

[Reactions]
  Indole-3-acetaldehyde => Indole-3-acetate. Indole-3-acetaldehyde + NAD+ + H2O <=> Indole-3-acetate + NADH + H+ (R02678, EC 1.2.1.3). Catalysed by aldehyde dehydrogenase (NAD+): aldH1 (BLHYD_10980).
  (Indol-3-yl)acetamide => Indole-3-acetate. (Indol-3-yl)acetamide + H2O <=> Indole-3-acetate + Ammonia (R03096, EC 3.5.1.4). Catalysed by amidase: BLHYD_14040.
  2-Oxoadipate => Glutaryl-CoA. 2-Oxoadipate + CoA + NAD+ <=> Glutaryl-CoA + CO2 + NADH + H+ (R01933, EC 1.2.1.-). Catalysed by dihydrolipoyl dehydrogenase: lpd (BLHYD_07270), pdhD (BLHYD_18140).
  5-Hydroxyindoleacetaldehyde => 5-Hydroxyindoleacetate. 5-Hydroxyindoleacetaldehyde + NAD+ + H2O <=> 5-Hydroxyindoleacetate + H+ + NADH (R04903, EC 1.2.1.3). Catalysed by aldehyde dehydrogenase (NAD+): aldH1.
